A KEGG organism pathway
Organism: Macrobrachium nipponense (oriental river prawn) (Eukaryotes > Animals > other Arthropods > Crustaceans)
The steps and any description are KEGG's general ones. This genome's genes are matched to them by orthology.

Reaction sequence 1:
1) Acetyl-[acyl-carrier protein] + Malonyl-[acyl-carrier protein] => Acetoacetyl-[acp]. Acetyl-[acyl-carrier protein] + Malonyl-[acyl-carrier protein] <=> Acetoacetyl-[acp] + CO2 + Acyl-carrier protein (R04355, EC 2.3.1.179, 2.3.1.85). Catalysed by fatty acid synthase, animal type: 135220752; 3-oxoacyl-[acyl-carrier-protein] synthase II: 135227148.
2) Acetoacetyl-[acp] <=> (3R)-3-Hydroxybutanoyl-[acyl-carrier protein]. (3R)-3-Hydroxybutanoyl-[acyl-carrier protein] + NADP+ <=> Acetoacetyl-[acp] + NADPH + H+ (R04533, EC 2.3.1.85). Catalysed by fatty acid synthase, animal type: 135220752.
3) (3R)-3-Hydroxybutanoyl-[acyl-carrier protein] <=> But-2-enoyl-[acyl-carrier protein]. (3R)-3-Hydroxybutanoyl-[acyl-carrier protein] <=> But-2-enoyl-[acyl-carrier protein] + H2O (R04428, EC 2.3.1.85, 4.2.1.-). Catalysed by fatty acid synthase, animal type: 135220752; 3-hydroxyacyl-thioester dehydratase, animal type: 135214648.
4) But-2-enoyl-[acyl-carrier protein] <=> Butyryl-[acp]. Butyryl-[acp] + NADP+ <=> But-2-enoyl-[acyl-carrier protein] + NADPH + H+ (R04430, EC 2.3.1.85). Catalysed by fatty acid synthase, animal type: 135220752.
5) Butyryl-[acp] + Malonyl-[acyl-carrier protein] => 3-Oxohexanoyl-[acp]. Butyryl-[acp] + Malonyl-[acyl-carrier protein] <=> 3-Oxohexanoyl-[acp] + CO2 + Acyl-carrier protein (R04952, EC 2.3.1.179, 2.3.1.85). Catalysed by fatty acid synthase, animal type: 135220752; 3-oxoacyl-[acyl-carrier-protein] synthase II: 135227148.
6) 3-Oxohexanoyl-[acp] <=> (3R)-3-Hydroxyhexanoyl-[acyl-carrier protein]. (3R)-3-Hydroxyhexanoyl-[acyl-carrier protein] + NADP+ <=> 3-Oxohexanoyl-[acp] + NADPH + H+ (R04953, EC 2.3.1.85). Catalysed by fatty acid synthase, animal type: 135220752.
7) (3R)-3-Hydroxyhexanoyl-[acyl-carrier protein] <=> trans-Hex-2-enoyl-[acp]. (3R)-3-Hydroxyhexanoyl-[acyl-carrier protein] <=> trans-Hex-2-enoyl-[acp] + H2O (R04954, EC 2.3.1.85, 4.2.1.-). Catalysed by fatty acid synthase, animal type: 135220752; 3-hydroxyacyl-thioester dehydratase, animal type: 135214648.
8) trans-Hex-2-enoyl-[acp] <=> Hexanoyl-[acp]. Hexanoyl-[acp] + NADP+ <=> trans-Hex-2-enoyl-[acp] + NADPH + H+ (R04956, EC 2.3.1.85). Catalysed by fatty acid synthase, animal type: 135220752.
9) Hexanoyl-[acp] + Malonyl-[acyl-carrier protein] => 3-Oxooctanoyl-[acp]. Hexanoyl-[acp] + Malonyl-[acyl-carrier protein] <=> 3-Oxooctanoyl-[acp] + CO2 + Acyl-carrier protein (R04957, EC 2.3.1.179, 2.3.1.85). Catalysed by fatty acid synthase, animal type: 135220752; 3-oxoacyl-[acyl-carrier-protein] synthase II: 135227148.
10) 3-Oxooctanoyl-[acp] <=> (3R)-3-Hydroxyoctanoyl-[acyl-carrier protein]. (3R)-3-Hydroxyoctanoyl-[acyl-carrier protein] + NADP+ <=> 3-Oxooctanoyl-[acp] + NADPH + H+ (R04536, EC 2.3.1.85). Catalysed by fatty acid synthase, animal type: 135220752.
11) (3R)-3-Hydroxyoctanoyl-[acyl-carrier protein] <=> trans-Oct-2-enoyl-[acp]. (3R)-3-Hydroxyoctanoyl-[acyl-carrier protein] <=> trans-Oct-2-enoyl-[acp] + H2O (R04537, EC 2.3.1.85, 4.2.1.-). Catalysed by fatty acid synthase, animal type: 135220752; 3-hydroxyacyl-thioester dehydratase, animal type: 135214648.
12) trans-Oct-2-enoyl-[acp] <=> Octanoyl-[acp]. Octanoyl-[acp] + NADP+ <=> trans-Oct-2-enoyl-[acp] + NADPH + H+ (R04959, EC 2.3.1.85). Catalysed by fatty acid synthase, animal type: 135220752.
13) Octanoyl-[acp] + Malonyl-[acyl-carrier protein] => 3-Oxodecanoyl-[acp]. Octanoyl-[acp] + Malonyl-[acyl-carrier protein] <=> 3-Oxodecanoyl-[acp] + CO2 + Acyl-carrier protein (R04960, EC 2.3.1.179, 2.3.1.85). Catalysed by fatty acid synthase, animal type: 135220752; 3-oxoacyl-[acyl-carrier-protein] synthase II: 135227148.
14) 3-Oxodecanoyl-[acp] <=> (3R)-3-Hydroxydecanoyl-[acyl-carrier protein]. (3R)-3-Hydroxydecanoyl-[acyl-carrier protein] + NADP+ <=> 3-Oxodecanoyl-[acp] + NADPH (R04534, EC 2.3.1.85). Catalysed by fatty acid synthase, animal type: 135220752.
15) (3R)-3-Hydroxydecanoyl-[acyl-carrier protein] <=> trans-Dec-2-enoyl-[acp]. (3R)-3-Hydroxydecanoyl-[acyl-carrier protein] <=> trans-Dec-2-enoyl-[acp] + H2O (R04535, EC 2.3.1.85, 4.2.1.-). Catalysed by fatty acid synthase, animal type: 135220752; 3-hydroxyacyl-thioester dehydratase, animal type: 135214648.
16) trans-Dec-2-enoyl-[acp] <=> Decanoyl-[acp]. Decanoyl-[acp] + NADP+ <=> trans-Dec-2-enoyl-[acp] + NADPH + H+ (R04962, EC 2.3.1.85). Catalysed by fatty acid synthase, animal type: 135220752.
17) Decanoyl-[acp] + Malonyl-[acyl-carrier protein] => 3-Oxododecanoyl-[acp]. Decanoyl-[acp] + Malonyl-[acyl-carrier protein] <=> 3-Oxododecanoyl-[acp] + CO2 + Acyl-carrier protein (R04963, EC 2.3.1.179, 2.3.1.85). Catalysed by fatty acid synthase, animal type: 135220752; 3-oxoacyl-[acyl-carrier-protein] synthase II: 135227148.
18) 3-Oxododecanoyl-[acp] <=> (3R)-3-Hydroxydodecanoyl-[acyl-carrier protein]. (3R)-3-Hydroxydodecanoyl-[acyl-carrier protein] + NADP+ <=> 3-Oxododecanoyl-[acp] + NADPH + H+ (R04964, EC 2.3.1.85). Catalysed by fatty acid synthase, animal type: 135220752.
19) (3R)-3-Hydroxydodecanoyl-[acyl-carrier protein] <=> trans-Dodec-2-enoyl-[acp]. (3R)-3-Hydroxydodecanoyl-[acyl-carrier protein] <=> trans-Dodec-2-enoyl-[acp] + H2O (R04965, EC 2.3.1.85, 4.2.1.-). Catalysed by fatty acid synthase, animal type: 135220752; 3-hydroxyacyl-thioester dehydratase, animal type: 135214648.
20) trans-Dodec-2-enoyl-[acp] <=> Dodecanoyl-[acyl-carrier protein]. Dodecanoyl-[acyl-carrier protein] + NADP+ <=> trans-Dodec-2-enoyl-[acp] + NADPH + H+ (R04725, EC 2.3.1.85). Catalysed by fatty acid synthase, animal type: 135220752.
21) Dodecanoyl-[acyl-carrier protein] + Malonyl-[acyl-carrier protein] => 3-Oxotetradecanoyl-[acp]. Dodecanoyl-[acyl-carrier protein] + Malonyl-[acyl-carrier protein] <=> 3-Oxotetradecanoyl-[acp] + CO2 + Acyl-carrier protein (R04726, EC 2.3.1.179, 2.3.1.85). Catalysed by fatty acid synthase, animal type: 135220752; 3-oxoacyl-[acyl-carrier-protein] synthase II: 135227148.
22) 3-Oxotetradecanoyl-[acp] <=> (3R)-3-Hydroxytetradecanoyl-[acyl-carrier protein]. (3R)-3-Hydroxytetradecanoyl-[acyl-carrier protein] + NADP+ <=> 3-Oxotetradecanoyl-[acp] + NADPH + H+ (R04566, EC 2.3.1.85). Catalysed by fatty acid synthase, animal type: 135220752.
23) (3R)-3-Hydroxytetradecanoyl-[acyl-carrier protein] <=> trans-Tetradec-2-enoyl-[acp]. (3R)-3-Hydroxytetradecanoyl-[acyl-carrier protein] <=> trans-Tetradec-2-enoyl-[acp] + H2O (R04568, EC 2.3.1.85, 4.2.1.-). Catalysed by fatty acid synthase, animal type: 135220752; 3-hydroxyacyl-thioester dehydratase, animal type: 135214648.
24) trans-Tetradec-2-enoyl-[acp] <=> Tetradecanoyl-[acp]. Tetradecanoyl-[acp] + NADP+ <=> trans-Tetradec-2-enoyl-[acp] + NADPH + H+ (R04967, EC 2.3.1.85). Catalysed by fatty acid synthase, animal type: 135220752.
25) Tetradecanoyl-[acp] + Malonyl-[acyl-carrier protein] => 3-Oxohexadecanoyl-[acp]. Tetradecanoyl-[acp] + Malonyl-[acyl-carrier protein] <=> 3-Oxohexadecanoyl-[acp] + CO2 + Acyl-carrier protein (R04968, EC 2.3.1.179, 2.3.1.85). Catalysed by fatty acid synthase, animal type: 135220752; 3-oxoacyl-[acyl-carrier-protein] synthase II: 135227148.
26) 3-Oxohexadecanoyl-[acp] <=> (3R)-3-Hydroxypalmitoyl-[acyl-carrier protein]. (3R)-3-Hydroxypalmitoyl-[acyl-carrier protein] + NADP+ <=> 3-Oxohexadecanoyl-[acp] + NADPH + H+ (R04543, EC 2.3.1.85). Catalysed by fatty acid synthase, animal type: 135220752.
27) (3R)-3-Hydroxypalmitoyl-[acyl-carrier protein] <=> trans-Hexadec-2-enoyl-[acp]. (3R)-3-Hydroxypalmitoyl-[acyl-carrier protein] <=> trans-Hexadec-2-enoyl-[acp] + H2O (R04544, EC 2.3.1.85, 4.2.1.-). Catalysed by fatty acid synthase, animal type: 135220752; 3-hydroxyacyl-thioester dehydratase, animal type: 135214648.
28) trans-Hexadec-2-enoyl-[acp] <=> Hexadecanoyl-[acp]. Hexadecanoyl-[acp] + NADP+ <=> trans-Hexadec-2-enoyl-[acp] + NADPH + H+ (R04970, EC 2.3.1.85). Catalysed by fatty acid synthase, animal type: 135220752.

Reaction sequence 2:
1) Acetyl-CoA <=> Malonyl-CoA. ATP + Acetyl-CoA + HCO3- <=> ADP + Orthophosphate + Malonyl-CoA (R00742, EC 6.4.1.2). Catalysed by acetyl-CoA carboxylase / biotin carboxylase 1: ACC (135207998).
2) Malonyl-CoA => Malonyl-[acyl-carrier protein]. Malonyl-CoA + Acyl-carrier protein <=> CoA + Malonyl-[acyl-carrier protein] (R01626, EC 2.3.1.39, 2.3.1.85). Catalysed by [acyl-carrier-protein] S-malonyltransferase: beg (135195817); fatty acid synthase, animal type: 135220752.
3) From the substrate of step 1: Acetyl-CoA => Acetyl-[acyl-carrier protein]. Acetyl-CoA + Acyl-carrier protein <=> CoA + Acetyl-[acyl-carrier protein] (R01624, EC 2.3.1.85). Catalysed by fatty acid synthase, animal type: 135220752.
4) Acetyl-[acyl-carrier protein] + Malonyl-[acyl-carrier protein] => Acetoacetyl-[acp]. Reaction R04355 (135220752, 135227148), as in step 1 of reaction sequence 1.

Further reactions:
Hexadecanoic acid => Palmitoyl-CoA. ATP + Hexadecanoic acid + CoA <=> AMP + Palmitoyl-CoA + Diphosphate (R01280, EC 6.2.1.3). Catalysed by long-chain-fatty-acid---CoA ligase: 135213525, 135202925, 135204825, 135224614; long-chain-fatty-acid---CoA ligase: 135200183, 135200185, 135200186, 135216046, 135218008, 135204631, 135205646.
Acyl-[acyl-carrier protein] + Malonyl-[acyl-carrier protein] => 3-Oxoacyl-[acyl-carrier protein]. Acyl-[acyl-carrier protein] + Malonyl-[acyl-carrier protein] <=> 3-Oxoacyl-[acyl-carrier protein] + CO2 + Acyl-carrier protein (R02768, EC 2.3.1.179). Catalysed by 3-oxoacyl-[acyl-carrier-protein] synthase II: 135227148.
(3R)-3-Hydroxyacyl-[acyl-carrier protein] <=> trans-2,3-Dehydroacyl-[acyl-carrier protein]. (3R)-3-Hydroxyacyl-[acyl-carrier protein] <=> trans-2,3-Dehydroacyl-[acyl-carrier protein] + H2O (R10208, EC 4.2.1.-). Catalysed by 3-hydroxyacyl-thioester dehydratase, animal type: 135214648.
trans-2,3-Dehydroacyl-[acyl-carrier protein] <=> Acyl-[acyl-carrier protein]. Acyl-[acyl-carrier protein] + NADP+ <=> trans-2,3-Dehydroacyl-[acyl-carrier protein] + NADPH + H+ (R01404, EC 1.3.1.10, 1.3.1.104). Catalysed by fatty acid synthase, animal type: 135220752.
Hexadecanoyl-[acp] + Malonyl-[acyl-carrier protein] => 3-Oxostearoyl-[acp]. Hexadecanoyl-[acp] + Malonyl-[acyl-carrier protein] <=> 3-Oxostearoyl-[acp] + Acyl-carrier protein + CO2 (R07762, EC 2.3.1.179). Catalysed by 3-oxoacyl-[acyl-carrier-protein] synthase II: 135227148.
Tetradecanoyl-[acp] => Tetradecanoic acid. Tetradecanoyl-[acp] + H2O <=> Acyl-carrier protein + Tetradecanoic acid (R08159, EC 3.1.2.14). Catalysed by fatty acid synthase, animal type: 135220752.
Hexadecanoyl-[acp] => Hexadecanoic acid. Hexadecanoyl-[acp] + H2O <=> Acyl-carrier protein + Hexadecanoic acid (R01706, EC 2.3.1.85). Catalysed by fatty acid synthase, animal type: 135220752.
Malonyl-CoA + Acetyl-CoA => Long-chain fatty acid. Acetyl-CoA + n Malonyl-CoA + 2n NADPH + 2n H+ <=> Long-chain fatty acid + n CO2 + 2n NADP+ + (n+1) CoA + n H2O (R05188, EC 2.3.1.85). Catalysed by fatty acid synthase, animal type: 135220752.
Long-chain fatty acid => Long-chain acyl-CoA. ATP + Long-chain fatty acid + CoA <=> AMP + Diphosphate + Long-chain acyl-CoA (R00390, EC 6.2.1.3). Catalysed by long-chain-fatty-acid---CoA ligase: 135213525, 135202925, 135204825, 135224614; long-chain-fatty-acid---CoA ligase: 135200183, 135200185, 135200186, 135216046, 135218008, 135204631, 135205646.
Malonate => Malonyl-CoA. ATP + Malonate + CoA <=> AMP + Diphosphate + Malonyl-CoA (R12300, EC 6.2.1.76, 6.2.1.-). Catalysed by malonyl-CoA/methylmalonyl-CoA synthetase: 135222580.

Other genes on the map:
ND-ACP (135220468): acyl carrier protein, mitochondrial-like [K03955]
135219958: (3R)-3-hydroxyacyl-CoA dehydrogenase-like [K13370; EC 1.1.1.62, 1.1.1.239]
135222626: (3R)-3-hydroxyacyl-CoA dehydrogenase-like [K13370; EC 1.1.1.62, 1.1.1.239]
135226416: estradiol 17-beta-dehydrogenase 8-like [K13370; EC 1.1.1.62, 1.1.1.239]

Name of this pathway: Fatty acid biosynthesis - Macrobrachium nipponense (oriental river prawn)
KEGG pathway mnz00061
Class: Metabolism > Lipid metabolism

Modules complete in this genome:
beta-Oxidation, acyl-CoA synthesis (M00086)
Fatty acid biosynthesis, initiation (M00082)
Fatty acid biosynthesis, elongation (M00083)
